Organism: Lotus japonicus
Source: MapMan bin assignment (PLAZA 5.0)

Genes assigned to this bin (1):
- Lj5g0017558

MapMan bin: Photosynthesis > photophosphorylation > photosystem II > assembly > regulatory protein (Psb28)
Identifier: 1.1.1.3.9
Parent bin: Photosynthesis > photophosphorylation > photosystem II > assembly
